Organism: Prunus persica
Source: PpersicaCyc enzyme list, placed on PMN pathways by enzyme name (computationally predicted pathway/genome database)

Reaction steps:
1. acetyl-CoA + L-glutamate => N-acetyl-L-glutamate + coenzyme A + H+ (EC 2.3.1.1)
   enzyme: N-acetylglutamate synthase, encoded by Prupe.6G222600, Prupe.6G250400, Prupe.6G219600, Prupe.1G259000
2. N-acetyl-L-glutamate + ATP => N-acetylglutamyl-phosphate + ADP (EC 2.7.2.8)
   enzyme: acetylglutamate kinase, encoded by Prupe.1G463900
3. H+ + N-acetylglutamyl-phosphate + NADPH => N-acetyl-L-glutamate 5-semialdehyde + NADP+ + phosphate (EC 1.2.1.38)
   enzyme: N-acetylglutamylphosphate reductase, encoded by Prupe.8G115600
4. L-glutamate + N-acetyl-L-glutamate 5-semialdehyde <=> N-acetyl-L-ornithine + 2-oxoglutarate (EC 2.6.1.11)
   enzyme: N-acetylornithine aminotransferase, encoded by Prupe.4G137500, Prupe.3G094600
5. N-acetyl-L-ornithine + H2O => L-ornithine + acetate (EC 3.5.1.16)
   enzyme: acetylornithine deacetylase, encoded by Prupe.5G038300

Genes (9): Prupe.6G222600, Prupe.6G250400, Prupe.6G219600, Prupe.1G259000, Prupe.1G463900, Prupe.8G115600, Prupe.4G137500, Prupe.3G094600, Prupe.5G038300

The pathway described above is: L-ornithine biosynthesis I

Identifier: GLUTORN-PWY
Pathway class: L-Ornithine Biosynthesis
Part of: L-arginine biosynthesis I (via L-ornithine)
Evidence in the reference record: experimental

Summary (from the reference record of this pathway):
The non-protein amino acid ornithine is an important precursor involved in the biosynthesis of several compounds including arginine and proline, and polyamines. In plants ornithine is believed to be synthesized from glutamate via acetylated intermediates [PMID 16122935]. Two alternative routes have been proposed, the liner pathway (depicted here), and the cyclic pathway (arginine biosynthesis II (acetyl cycle)). In the linear pathway, acetylornithine deacetylase (NAOD) is required for releasing ornithine from acetylornithine in the last step. NAOD activity has not been reported in plants however putative acetylornithine deacetlyase coding genes exist in plants [PMID 16122935].
